A KEGG organism pathway
Organism: Temnothorax nylanderi (Eukaryotes > Animals > Insects > Hymenoptera)
The steps and any description are KEGG's general ones. This genome's genes are matched to them by orthology.
Only part of this genome's gene assignments is listed here.

Reactions:
1-(1-Alkenyl)-sn-glycero-3-phosphocholine => sn-Glycero-3-phosphocholine. 1-(1-Alkenyl)-sn-glycero-3-phosphocholine + H2O <=> Aldehyde + sn-Glycero-3-phosphocholine (R02745, EC 3.3.2.2). Catalysed by alkenylglycerophosphocholine hydrolase: 139781559.
sn-Glycero-3-phosphoethanolamine => 1-(1-Alkenyl)-sn-glycero-3-phosphoethanolamine. 1-(1-Alkenyl)-sn-glycero-3-phosphoethanolamine + H2O <=> Aldehyde + sn-Glycero-3-phosphoethanolamine (R03415, EC 3.3.2.2). Catalysed by alkenylglycerophosphocholine hydrolase: 139781559.
O-1-Alk-1-enyl-2-acyl-sn-glycero-3-phosphoethanolamine => 1-(1-Alkenyl)-sn-glycero-3-phosphoethanolamine. O-1-Alk-1-enyl-2-acyl-sn-glycero-3-phosphoethanolamine + H2O <=> 1-(1-Alkenyl)-sn-glycero-3-phosphoethanolamine + Carboxylate (R07379, EC 3.1.1.4). Catalysed by phospholipase B1, membrane-associated: 139773801.
1-(1-Alkenyl)-sn-glycero-3-phosphoethanolamine => 1-(1-Alkenyl)-sn-glycero-3-phosphate. 1-(1-Alkenyl)-sn-glycero-3-phosphoethanolamine + H2O <=> 1-(1-Alkenyl)-sn-glycero-3-phosphate + Ethanolamine (R07388, EC 3.1.4.39). Catalysed by lysophospholipase D: 139779534.
O-1-Alk-1-enyl-2-acyl-sn-glycero-3-phosphoethanolamine => 2-Acyl-1-(1-alkenyl)-sn-glycero-3-phosphate. O-1-Alk-1-enyl-2-acyl-sn-glycero-3-phosphoethanolamine + H2O <=> 2-Acyl-1-(1-alkenyl)-sn-glycero-3-phosphate + Ethanolamine (R07385, EC 3.1.4.4). Catalysed by phospholipase D3/4: 139769841.
1-Radyl-2-acyl-sn-glycero-3-phosphocholine => 1-Organyl-2-lyso-sn-glycero-3-phosphocholine. 1-Radyl-2-acyl-sn-glycero-3-phosphocholine + H2O <=> 1-Organyl-2-lyso-sn-glycero-3-phosphocholine + Carboxylate (R07387, EC 3.1.1.4). Catalysed by phospholipase B1, membrane-associated: 139773801.
2-Acyl-1-alkyl-sn-glycero-3-phosphate => 1-Alkyl-2-acylglycerol. 2-Acyl-1-alkyl-sn-glycero-3-phosphate + H2O <=> 1-Alkyl-2-acylglycerol + Orthophosphate (R04162, EC 3.1.3.4). Catalysed by phospholipid phosphatase: Wun (139775593), 139777884.
1-Alkyl-2-acylglycerophosphoethanolamine => O-1-Alk-1-enyl-2-acyl-sn-glycero-3-phosphoethanolamine. 1-Alkyl-2-acylglycerophosphoethanolamine + 2 Ferrocytochrome b5 + Oxygen + 2 H+ <=> O-1-Alk-1-enyl-2-acyl-sn-glycero-3-phosphoethanolamine + 2 Ferricytochrome b5 + 2 H2O (R04571, EC 1.14.19.77). Catalysed by plasmanylethanolamine desaturase: Kua (139781830).

Name of this pathway: Ether lipid metabolism - Temnothorax nylanderi
KEGG pathway tny00565
Class: Metabolism > Lipid metabolism
